Gluconeogenesis in Natronospirillum operosum

Class: Carbohydrate biosynthesis. Proteins placed by automatic annotation (unreviewed entries).

Member: pyruvate, water dikinase (EC 2.7.9.2). Genes: ppsA (E4656_04785, A0A4Z0WD40)
  pyruvate + ATP + H2O = phosphoenolpyruvate + AMP + phosphate + 2 H(+) [RHEA:11364]
Member: glucose-6-phosphate isomerase (EC 5.3.1.9). Genes: pgi (E4656_08000, A0A4Z0WHN4)
  alpha-D-glucose 6-phosphate = beta-D-fructose 6-phosphate [RHEA:11816]
Member: triose-phosphate isomerase (EC 5.3.1.1). Genes: E4656_13360 (A0A4Z0W4L6), tpiA (E4656_08090, A0A4Z0W7T8)
  D-glyceraldehyde 3-phosphate = dihydroxyacetone phosphate [RHEA:18585]
